One subsystem of AGORA2 Paeniclostridium sordellii UMC178, a genome-scale metabolic model of Paeniclostridium sordellii UMC178, version 2.01: 17 reactions and 3 genes.
Reactions are grouped by the subsystem they have in other AGORA2 strains.

1. acyl-CoA dehydrogenase (Isobutiryl-CoA), EC 1.3.8.1
   2 isobutyryl-CoA(4-) + O2 → 2 2-Methylprop-2-enoyl-CoA + 2 H2O  (cytoplasm)
   Genes: Paeniclostridium_sordellii_UMC178__.RAST.CDS.2972

2. dihydroxy-acid dehydratase (2,3-dihydroxy-3-methylbutanoate), EC 4.2.1.9
   (R)-2,3-Dihydroxy-3-methylbutanoate → 3-methyl-2-oxobutanoate + H2O  (cytoplasm)
   Genes: Paeniclostridium_sordellii_UMC178__.RAST.CDS.3316

3. Valine Transaminase, EC 2.6.1.42, 2.6.1.6
   2-Oxoglutarate + L-valine ⇌ 3-methyl-2-oxobutanoate + L-glutamate  (cytoplasm)
   Genes: Paeniclostridium_sordellii_UMC178__.RAST.CDS.1944

4. Isoleucine Transaminase, EC 2.6.1.42
   2-Oxoglutarate + L-isoleucine ⇌ 3-methyl-2-oxopentanoate + L-glutamate  (cytoplasm)
   Genes: Paeniclostridium_sordellii_UMC178__.RAST.CDS.1944

5. 2-oxoisovalerate dehydrogenase (acylating; 3-methyl-2-oxopentanoate), EC 1.2.1.25
   3-methyl-2-oxopentanoate + CoA + NAD+ → 2-methylbutanoyl-CoA(4-) + CO2 + NADH  (cytoplasm)

6. (S)-2-methylbutanoyl-coa[c]:acceptor 2,3-oxidoreductase, EC 1.3.8.1, 1.3.8.7, 1.3.99.12
   2-methylbutanoyl-CoA(4-) + FAD ⇌ 2-methylcrotonoyl-CoA(4-) + FADH2  (cytoplasm)

7. (S)-2-methylbutanoyl-CoA:oxygen 2,3-oxidoreductase, EC 1.3.8.1
   2 2-methylbutanoyl-CoA(4-) + O2 → 2 2-methylcrotonoyl-CoA(4-) + 2 H2O  (cytoplasm)
   Genes: Paeniclostridium_sordellii_UMC178__.RAST.CDS.2972

8. Leucine Transaminase, EC 2.6.1.42, 2.6.1.6, 2.6.1.67
   2-Oxoglutarate + L-leucine ⇌ 4-methyl-2-oxopentanoate + L-glutamate  (cytoplasm)
   Genes: Paeniclostridium_sordellii_UMC178__.RAST.CDS.1944

9. 2-oxoisovalerate dehydrogenase (acylating; 4-methyl-2-oxopentaoate), EC 1.2.1.25
   4-methyl-2-oxopentanoate + CoA + NAD+ ⇌ CO2 + Isovaleryl-CoA + NADH  (cytoplasm)

10. 3-Methylbutanoyl-CoA:(acceptor) 2,3-oxidoreductase, EC 1.3.8.4
   FAD + Isovaleryl-CoA ⇌ 3-methylbut-2-enoyl-CoA(4-) + FADH2  (cytoplasm)

11. Methylcrotonyl-CoA carboxylase, EC 6.4.1.4
   3-methylbut-2-enoyl-CoA(4-) + ATP + Bicarbonate ⇌ trans-3-methylglutaconyl-CoA(5-) + ADP + H+ + phosphate  (cytoplasm)

12. (S)-3-Hydroxy-3-methylglutaryl-CoA hydro-lyase, EC 4.2.1.18
   Hydroxymethylglutaryl-CoA ⇌ trans-3-methylglutaconyl-CoA(5-) + H2O  (cytoplasm)

13. Dihydroxy-acid dehydratase (2,3-dihydroxy-3-methylpentanoate), EC 4.2.1.9
   (R)-2,3-Dihydroxy-3-methylpentanoate → 3-methyl-2-oxopentanoate + H2O  (cytoplasm)
   Genes: Paeniclostridium_sordellii_UMC178__.RAST.CDS.3316

14. Leucine oxidation by gut bacteria
   2 H2O + 3 L-leucine → CO2 + 2 Isocaproate + Isovalerate, 3-Methylbutanoate + 3 Ammonium  (cytoplasm)

15. 2-Methylacetyl-CoA thiolase, EC 2.3.1.16
   2-methylacetoacetyl-CoA(4-) + CoA → Acetyl-CoA + Propanoyl-CoA  (cytoplasm)

16. 3-oxoacid CoA-transferase (Succinyl-CoA: acetoacetate), EC 2.8.3.5
   Acetoacetate + Succinyl-CoA ⇌ Acetoacetyl-CoA + Succinate  (cytoplasm)

17. Valine oxidation by gut bacteria
   4 H2O + 5 L-valine → CO2 + H+ + 6 Isobutyrate, 2-Methylpropanoate + 5 Ammonium  (cytoplasm)

Genes: Paeniclostridium_sordellii_UMC178__.RAST.CDS.2972, Paeniclostridium_sordellii_UMC178__.RAST.CDS.3316, Paeniclostridium_sordellii_UMC178__.RAST.CDS.1944

Subsystem: Valine, leucine, and isoleucine metabolism